# Protein modification > acetylation > N-terminal acetylase (NAA70)

Organism: Salvia bowleyana
Source: MapMan bin assignment (PLAZA 5.0)

Genes assigned to this bin (2):
- SalBow3G0053
- SalBow4G2249

Identifier: 18.2.6
Parent bin: Protein modification > acetylation
